Organism: Actinomadura hallensis. Proteins placed by automatic annotation (unreviewed entries).

Member: D-alanine--D-alanine ligase (EC 6.3.2.4). Genes: ddl (FHX41_4282, A0A543IJ10), ddl (FHX41_6033, A0A543INZ3)
  2 D-alanine + ATP = D-alanyl-D-alanine + ADP + phosphate + H(+) [RHEA:11224]
Member: UDP-N-acetylmuramate dehydrogenase (EC 1.3.1.98). Genes: murB (FHX41_5464, A0A543IM84)
  UDP-N-acetyl-alpha-D-muramate + NADP(+) = UDP-N-acetyl-3-O-(1-carboxyvinyl)-alpha-D-glucosamine + NADPH + H(+) [RHEA:12248]
Member: glutamate racemase (EC 5.1.1.3). Genes: murI (FHX41_4825, A0A543IKH3)
  L-glutamate = D-glutamate [RHEA:12813]
Member: UDP-N-acetylmuramoyl-L-alanine--D-glutamate ligase (EC 6.3.2.9). Genes: murD (FHX41_3722, A0A543IHG3)
  UDP-N-acetyl-alpha-D-muramoyl-L-alanine + D-glutamate + ATP = UDP-N-acetyl-alpha-D-muramoyl-L-alanyl-D-glutamate + ADP + phosphate + H(+) [RHEA:16429]
Member: UDP-N-acetylglucosamine 1-carboxyvinyltransferase (EC 2.5.1.7). Genes: murA (FHX41_0122, A0A543I7H3), murA (FHX41_2546, A0A543IE98)
  phosphoenolpyruvate + UDP-N-acetyl-alpha-D-glucosamine = UDP-N-acetyl-3-O-(1-carboxyvinyl)-alpha-D-glucosamine + phosphate [RHEA:18681]
Member: UDP-N-acetylmuramate--L-alanine ligase (EC 6.3.2.8). Genes: murC (FHX41_3719, A0A543IHD7)
  UDP-N-acetyl-alpha-D-muramate + L-alanine + ATP = UDP-N-acetyl-alpha-D-muramoyl-L-alanine + ADP + phosphate + H(+) [RHEA:23372]
Member: UDP-N-acetylmuramoyl-L-alanyl-D-glutamate--2,6-diaminopimelate ligase (EC 6.3.2.13). Genes: murE (FHX41_3725, A0A543IHH6)
  UDP-N-acetyl-alpha-D-muramoyl-L-alanyl-D-glutamate + meso-2,6-diaminopimelate + ATP = UDP-N-acetyl-alpha-D-muramoyl-L-alanyl-gamma-D-glutamyl-meso-2,6-diaminopimelate + ADP + phosphate + H(+) [RHEA:23676]
Member: peptidoglycan glycosyltransferase (EC 2.4.99.28). Genes: rodA (FHX41_1673, A0A543IBS4)
  [GlcNAc-(1->4)-Mur2Ac(oyl-L-Ala-gamma-D-Glu-L-Lys-D-Ala-D-Ala)](n)-di-trans,octa-cis-undecaprenyl diphosphate + beta-D-GlcNAc-(1->4)-Mur2Ac(oyl-L-Ala-gamma-D-Glu-L-Lys-D-Ala-D-Ala)-di-trans,octa-cis-undecaprenyl diphosphate = [GlcNAc-(1->4)-Mur2Ac(oyl-L-Ala-gamma-D-Glu-L-Lys-D-Ala-D-Ala)](n+1)-di-trans,octa-cis-undecaprenyl diphosphate + di-trans,octa-cis-undecaprenyl diphosphate + H(+) [RHEA:23708]
Member: UDP-N-acetylmuramoyl-tripeptide--D-alanyl-D-alanine ligase (EC 6.3.2.10). Genes: murF (FHX41_3724, A0A543IHE8)
  D-alanyl-D-alanine + UDP-N-acetyl-alpha-D-muramoyl-L-alanyl-gamma-D-glutamyl-meso-2,6-diaminopimelate + ATP = UDP-N-acetyl-alpha-D-muramoyl-L-alanyl-gamma-D-glutamyl-meso-2,6-diaminopimeloyl-D-alanyl-D-alanine + ADP + phosphate + H(+) [RHEA:28374]
Member: phospho-N-acetylmuramoyl-pentapeptide-transferase (EC 2.7.8.13). Genes: mraY (FHX41_3723, A0A543IHE7)
  UDP-N-acetyl-alpha-D-muramoyl-L-alanyl-gamma-D-glutamyl-meso-2,6-diaminopimeloyl-D-alanyl-D-alanine + di-trans,octa-cis-undecaprenyl phosphate = di-trans,octa-cis-undecaprenyl diphospho-N-acetyl-alpha-D-muramoyl-L-alanyl-D-glutamyl-meso-2,6-diaminopimeloyl-D-alanyl-D-alanine + UMP [RHEA:28386]
Member: undecaprenyldiphospho-muramoylpentapeptide beta-N-acetylglucosaminyltransferase (EC 2.4.1.227). Genes: murG (FHX41_3720, A0A543IHE9)
  di-trans,octa-cis-undecaprenyl diphospho-N-acetyl-alpha-D-muramoyl-L-alanyl-D-glutamyl-meso-2,6-diaminopimeloyl-D-alanyl-D-alanine + UDP-N-acetyl-alpha-D-glucosamine = di-trans,octa-cis-undecaprenyl diphospho-[N-acetyl-alpha-D-glucosaminyl-(1->4)]-N-acetyl-alpha-D-muramoyl-L-alanyl-D-glutamyl-meso-2,6-diaminopimeloyl-D-alanyl-D-alanine + UDP + H(+) [RHEA:31227]
Member: lipid II isoglutaminyl synthase (glutamine-hydrolyzing) (EC 6.3.5.13); glutaminase (EC 3.5.1.2). Genes: gatD (FHX41_0843, A0A543I9H6)
  beta-D-GlcNAc-(1->4)-Mur2Ac(oyl-L-Ala-gamma-D-Glu-L-Lys-D-Ala-D-Ala)-di-trans,octa-cis-undecaprenyl diphosphate + L-glutamine + ATP + H2O = beta-D-GlcNAc-(1->4)-Mur2Ac(oyl-L-Ala-D-isoglutaminyl-L-Lys-D-Ala-D-Ala)-di-trans,octa-cis-undecaprenyl diphosphate + L-glutamate + ADP + phosphate + H(+) [RHEA:57928]
  L-glutamine + H2O = L-glutamate + NH4(+) [RHEA:15889]
Member: lipid II isoglutaminyl synthase (glutamine-hydrolyzing) (EC 6.3.5.13). Genes: murT (FHX41_0842, A0A543I9J9)
  beta-D-GlcNAc-(1->4)-Mur2Ac(oyl-L-Ala-gamma-D-Glu-L-Lys-D-Ala-D-Ala)-di-trans,octa-cis-undecaprenyl diphosphate + L-glutamine + ATP + H2O = beta-D-GlcNAc-(1->4)-Mur2Ac(oyl-L-Ala-D-isoglutaminyl-L-Lys-D-Ala-D-Ala)-di-trans,octa-cis-undecaprenyl diphosphate + L-glutamate + ADP + phosphate + H(+) [RHEA:57928]
  beta-D-GlcNAc-(1->4)-Mur2Ac(oyl-L-Ala-gamma-D-Glu-L-Lys-D-Ala-D-Ala)-di-trans,octa-cis-undecaprenyl diphosphate + ATP = beta-D-GlcNAc-(1->4)-Mur2Ac(oyl-L-Ala-gamma-D-O-P-Glu-L-Lys-D-Ala-D-Ala)-di-trans,octa-cis-undecaprenyl diphosphate + ADP [RHEA:59488]
  beta-D-GlcNAc-(1->4)-Mur2Ac(oyl-L-Ala-gamma-D-O-P-Glu-L-Lys-D-Ala-D-Ala)-di-trans,octa-cis-undecaprenyl diphosphate + NH4(+) = beta-D-GlcNAc-(1->4)-Mur2Ac(oyl-L-Ala-D-isoglutaminyl-L-Lys-D-Ala-D-Ala)-di-trans,octa-cis-undecaprenyl diphosphate + phosphate + H(+) [RHEA:57932]
Other members. Genes: FHX41_0252 (A0A543I7Y2), FHX41_0344 (A0A543I844), FHX41_2689 (A0A543IEK2), FHX41_2688 (A0A543IEK3), FHX41_3170 (A0A543IFV8), FHX41_3818 (A0A543IHP1), FHX41_3879 (A0A543IHY3), murJ (FHX41_6024, A0A543INU8)

Pathway: peptidoglycan biosynthesis (cell wall biogenesis) in Actinomadura hallensis.
